MapMan bin: RNA biosynthesis > transcriptional regulation > transcriptional repression > LEUNIG-SEUSS repressor complex > component LUG/LUH
Species: Saccharum spontaneum
Database: MapMan bin assignment (PLAZA 5.0)
Identifier: 15.5.51.6.1
Parent bin: RNA biosynthesis > transcriptional regulation > transcriptional repression > LEUNIG-SEUSS repressor complex

Genes assigned to this bin (18):
Sspon.01G0033840-1A, Sspon.01G0033840-2B, Sspon.01G0033840-3C, Sspon.01G0033840-4D, Sspon.01G0061070-1D, Sspon.03G0011690-1A, Sspon.03G0011690-2B, Sspon.03G0011700-1A, Sspon.03G0011700-2B, Sspon.03G0011700-3C, Sspon.03G0011700-4D, Sspon.03G0022030-1A, Sspon.03G0022030-2D, Sspon.03G0041930-1C, Sspon.03G0041930-2D, Sspon.04G0030800-1C, Sspon.04G0030800-1P, Sspon.04G0030800-2D
